ceramide degradation

Organism: Zea mays Ky21
Source: MaizeGDB_E2P2_Ky21 E2P2 pathway table (computationally predicted pathway/genome database)

Identifier: PWY-6483
Pathway class: Fatty Acid and Lipid Degradation
Evidence in the reference record: computational

Summary (from the reference record of this pathway):
General Background Sphingolipids are ubiquitous cell components present in eukaryotes and bacteria. A sphingolipid molecule is typically composed of a long-chain base (LCB, also known as sphingoid base), an amide linked fatty acyl chain, and a polar head. Ceramides (without a polar head group), glycosylceramides, and glycosylinositolphosphoceramides (GIPCs) are the predominant plant sphingolipids. Sphingomyelin, with phosphocholine as the polar head group, is the major sphingolipid in animals. Yeast contains predominantly inositolphosphoceramides (reviewed in [PMID 20028469]. Some physiological roles of sphingolipids have been determined. Ceramides have been well known as inducers of programmed cell death in animal cells, and the same role was evidenced in plants (reviewed in [PMID 20028469]). In plants, GIPCs are involved in maintaining Golgi and ER integrity, in symbiosis, and function as GPI anchors for proteins (reviewed in [PMID 20028469]). Glycosylsphingolipids play roles in increasing plasma membrane stability, reducing ion permeability and pathogenesis. They were also implicated in chilling and freezing tolerance, as well as drought tolerance in plants (reviewed in [PMID 20028469]). Free LCBs (sphingoids) and phosphorylated LCBs (LCB-Ps, sphingoid 1-phosphates) were implicated as mediators of cellular responses. Like ceramides, LCBs were shown to promote programmed cell death in mammalian and plant cells. LCB-Ps were shown to be signaling intermediates in various cellular responses such as proliferation, differentiation, and cytoskeleton organization (reviewed in [PMID 20028469]). About This Pathway Ceramides are degraded by ceramidases. Ceramidases hydrolyze the N-acyl linkage between the long chain bases and the fatty acyl moieties. Ceramidases have been well characterized from human, yeast and a number of other organisms. The only characterized plant ceramidase is a rice ceramidase which however did not act with any of the predominant plant ceramides in vitro [PMID 18547394]. Expressing the rice ceramidase in a yeast mutant increased the yeast endogenous phytoceramide level, which indicated a reverse ceramidase activity of the rice enzyme. The in planta role of this plant ceramidase is unclear. Free long chain bases liberated from ceramides are further degraded into corresponding aldehydes and a phosphorylethanolamine via the intermediate long chain base 1-phosphates.

Reaction steps:
1. a ceramide + H2O => a sphingoid base + a fatty acid (EC 3.5.1.23; RXN-11375)
   enzyme: ceramidase, encoded by Zm00031ab056160, Zm00031ab116550, Zm00031ab124220, Zm00031ab158710, Zm00031ab161930, Zm00031ab165410, Zm00031ab175290, Zm00031ab222700, Zm00031ab225670, Zm00031ab237670, Zm00031ab265250, Zm00031ab283090, Zm00031ab289150, Zm00031ab304500, Zm00031ab367820, Zm00031ab367840, Zm00031ab367880, Zm00031ab367890, Zm00031ab368260
2. a sphingoid base + ATP => a sphingoid 1-phosphate + ADP + H+ (EC 2.7.1.91; RXN-11376)
   enzyme: sphingosine kinase, encoded by Zm00031ab002060, Zm00031ab045310, Zm00031ab111010, Zm00031ab179300, Zm00031ab249770, Zm00031ab337670, Zm00031ab338940, Zm00031ab445380
3. a sphingoid 1-phosphate => O-phosphoethanolamine + an aldehyde (RXN-11377)
   no enzyme is linked to this step in the database

Genes (27): Zm00031ab056160, Zm00031ab116550, Zm00031ab124220, Zm00031ab158710, Zm00031ab161930, Zm00031ab165410, Zm00031ab175290, Zm00031ab222700, Zm00031ab225670, Zm00031ab237670, Zm00031ab265250, Zm00031ab283090, Zm00031ab289150, Zm00031ab304500, Zm00031ab367820, Zm00031ab367840, Zm00031ab367880, Zm00031ab367890, Zm00031ab368260, Zm00031ab002060, Zm00031ab045310, Zm00031ab111010, Zm00031ab179300, Zm00031ab249770, Zm00031ab337670, Zm00031ab338940, Zm00031ab445380
